Organism: Streptosporangium roseum DSM 43021. Proteins placed by automatic annotation (unreviewed entries).

Sub-pathway: CO(2) and NH(3) from urea (urease route)
Step 1 of 1: urease (EC 3.5.1.5). Genes: Sros_6167 (D2AWW9), ureC (Sros_6168, D2AWX0), ureC (Sros_2715, D2B4Z4), ureC (Sros_2767, D2B6G1), Sros_2768 (D2B6G2)
  urea + 2 H2O + H(+) = hydrogencarbonate + 2 NH4(+) [RHEA:20557]

Pathway: urea degradation (nitrogen metabolism) in Streptosporangium roseum DSM 43021.
